A KEGG organism pathway
Organism: Streptomyces boninensis TBRC7755
The steps and any description are KEGG's general ones. This genome's genes are matched to them by orthology.
Only part of this genome's gene assignments is listed here.

## Reactions
* 1-Hydroxymethylnaphthalene => 1-Naphthaldehyde. 1-Hydroxymethylnaphthalene + NAD+ <=> 1-Naphthaldehyde + NADH + H+ (R06917, EC 1.1.1.1). Catalysed by acetaldehyde dehydrogenase / alcohol dehydrogenase: adhE (ACNNMR_40745).
* (2-Naphthyl)methanol => 2-Naphthaldehyde. (2-Naphthyl)methanol + NAD+ <=> 2-Naphthaldehyde + NADH + H+ (R06927, EC 1.1.1.1). Catalysed by acetaldehyde dehydrogenase / alcohol dehydrogenase: adhE.

Name of this pathway: Naphthalene degradation - Streptomyces boninensis TBRC7755
KEGG pathway sbon00626
Class: Metabolism > Xenobiotics biodegradation and metabolism
